EMBL GEMs Legionella adelaidensis 1762 AUS E: Arginine and proline metabolism
Organism: Legionella adelaidensis 1762 AUS E
19 reactions and 12 genes.
The model file names no subsystems; reactions are grouped by the subsystem or pathway that their identifiers have in BiGG, VMH, KEGG or MetaCyc, so a group may be only a fragment of its pathway.

1. 4-aminobutyrate transaminase (ABTA), EC 2.6.1.19
   4-Aminobutanoate + 2-Oxoglutarate → L-Glutamate + Succinic semialdehyde  (cytosol)
   Genes: WP_058463108.1

2. N-acetylglutamate synthase (ACGS), EC 2.3.1.1
   Acetyl-CoA + L-Glutamate → N-Acetyl-L-glutamate + CoA + H+  (cytosol)

3. Acetylornithine transaminase (ACOTA), EC 2.6.1.11
   N2-Acetyl-L-ornithine + 2-Oxoglutarate ⇌ N-Acetyl-L-glutamate 5-semialdehyde + L-Glutamate  (cytosol)
   Genes: WP_058463108.1

4. N-acetylornithine deacetylase (NACODA)
   N-Acetyl-L-glutamate 5-semialdehyde + H2O → Acetate + L-Glutamate 5-semialdehyde  (cytosol)
   Genes: WP_058462751.1

5. L-glutamate 5-semialdehyde dehydratase (spontaneous) (G5SADs)
   L-Glutamate 5-semialdehyde → 1-Pyrroline-5-carboxylate + H+ + H2O  (cytosol)
   Genes: none (spontaneous)

6. 1-pyrroline-5-carboxylate dehydrogenase (P5CD), EC 1.5.1.12
   1-Pyrroline-5-carboxylate + 2 H2O + NAD+ → L-Glutamate + H+ + NADH  (cytosol)
   Genes: WP_058461677.1

7. Pyrroline-5-carboxylate reductase (P5CR), EC 1.5.1.2
   1-Pyrroline-5-carboxylate + 2 H+ + NADPH → NADP+ + L-Proline  (cytosol)
   Genes: WP_058461189.1

8. Proline dehydrogenase (PROD2), EC 1.5.99.8
   FAD + L-Proline → 1-Pyrroline-5-carboxylate + FADH2 + H+  (cytosol)
   Genes: WP_058461677.1

9. Succinate-semialdehyde dehydrogenase (NAD) (SSALx), EC 1.2.1.24
   H2O + NAD+ + Succinic semialdehyde → 2 H+ + NADH + Succinate  (cytosol)
   Genes: WP_058462688.1

10. Succinate-semialdehyde dehydrogenase (NADP) (SSALy), EC 1.2.1.79
   H2O + NADP+ + Succinic semialdehyde → 2 H+ + NADPH + Succinate  (cytosol)
   Genes: WP_058462688.1

11. Acetylornithine deacetylase (ACODA), EC 3.5.1.16
   N2-Acetyl-L-ornithine + H2O → Acetate + Ornithine  (cytosol)
   Genes: WP_058462751.1

12. Ornithine transaminase (ORNTA), EC 2.6.1.13
   2-Oxoglutarate + Ornithine → L-Glutamate + L-Glutamate 5-semialdehyde  (cytosol)
   Genes: WP_058463108.1

13. Aminopeptidase (pro-gly) (AMPTASEPG)
   H2O + L-Prolinylglycine → Glycine + L-Proline  (cytosol)
   Genes: WP_058461180.1 or WP_058462946.1

14. Arginine succinyltransferase (AST), EC 2.3.1.109
   L-Arginine + Succinyl-CoA → CoA + H+ + N2-Succinyl-L-arginine  (cytosol)
   Genes: WP_058461682.1

15. Succinylarginine dihydrolase (SADH), EC 3.5.3.23
   2 H+ + 2 H2O + N2-Succinyl-L-arginine → CO2 + 2 Ammonium + N2-Succinyl-L-ornithine  (cytosol)
   Genes: WP_058461684.1

16. Succinylornithine transaminase (SOTA), EC 2.6.1.81
   2-Oxoglutarate + N2-Succinyl-L-ornithine → L-Glutamate + N2-Succinyl-L-glutamate 5-semialdehyde  (cytosol)
   Genes: WP_058461684.1

17. Succinylglutamic semialdehyde dehydrogenase (SGSAD), EC 1.2.1.71
   H2O + NAD+ + N2-Succinyl-L-glutamate 5-semialdehyde → 2 H+ + NADH + N2-Succinyl-L-glutamate  (cytosol)
   Genes: WP_058461683.1

18. Succinylglutamate desuccinylase (SGDS), EC 3.5.1.96
   H2O + N2-Succinyl-L-glutamate → L-Glutamate + Succinate  (cytosol)

19. Carbamoyl-phosphate synthase (glutamine-hydrolysing) (CBPS), EC 6.3.5.5
   2 ATP + L-Glutamine + H2O + Bicarbonate → 2 ADP + Carbamoyl phosphate + L-Glutamate + 2 H+ + Phosphate  (cytosol)
   Genes: WP_058461275.1 or WP_058461823.1 or (WP_058461275.1 and WP_058461823.1)